Fatty acids biosynthesis in Thermophilibacter immobilis LZLJ-2

Genome GCF_015277515.1 (Actinomycetota); 11 of 15 orthologous groups present.

- AccA, Acetyl-CoA carboxylase alpha subunit (COG0825; EC 6.4.1.2): INP52_RS08785 (WP_194370973.1, 575 aa)
  hydrogencarbonate + acetyl-CoA + ATP = malonyl-CoA + ADP + phosphate + H(+)
- AccB, Biotin carboxyl carrier protein (COG0511): INP52_RS08800 (WP_194370979.1, 158 aa)
- AccD, Acetyl-CoA carboxylase beta subunit (COG0777; EC 6.4.1.2): INP52_RS08785 (WP_194370973.1, 575 aa)
  hydrogencarbonate + acetyl-CoA + ATP = malonyl-CoA + ADP + phosphate + H(+)
- FabD, Malonyl CoA-acyl carrier protein transacylase (COG0331; EC 2.3.1.39): INP52_RS08815 (WP_194370986.1, 314 aa)
  holo-[ACP] + malonyl-CoA = malonyl-[ACP] + CoA
- FabH, 3-oxoacyl-[acyl-carrier-protein] synthase III (COG0332; EC 2.3.1.41;EC 2.3.1.180): INP52_RS08830 (WP_194371003.1, 319 aa)
  a fatty acyl-[ACP] + malonyl-[ACP] + H(+) = a 3-oxoacyl-[ACP] + holo-[ACP] + CO2; malonyl-[ACP] + acetyl-CoA + H(+) = 3-oxobutanoyl-[ACP] + CO2 + CoA
- FabG, 3-oxoacyl-[acyl-carrier-protein] reductase (COG1028; EC 1.1.1.100): INP52_RS08400 (WP_194370824.1, 257 aa), INP52_RS08810 (WP_194370984.1, 256 aa)
  a (3R)-hydroxyacyl-[ACP] + NADP(+) = a 3-oxoacyl-[ACP] + NADPH + H(+)
- FabA, 3-hydroxymyristoyl/3-hydroxydecanoyl-[acyl carrier protein] dehydratase (COG0764; EC 4.2.1.59): INP52_RS08795 (WP_194370977.1, 142 aa)
  a (3R)-hydroxyacyl-[ACP] = a (2E)-enoyl-[ACP] + H2O
- FabB, 3-oxoacyl-[acyl-carrier-protein] synthase (COG0304; EC 2.3.1.41): INP52_RS08805 (WP_194370981.1, 415 aa)
  a fatty acyl-[ACP] + malonyl-[ACP] + H(+) = a 3-oxoacyl-[ACP] + holo-[ACP] + CO2
- PaaJ, Acetyl-CoA acetyltransferase (COG0183; EC 2.3.1.9): INP52_RS06775 (WP_194370236.1, 405 aa), INP52_RS07030 (WP_194370331.1, 429 aa)
  2 acetyl-CoA = acetoacetyl-CoA + CoA
- FadB, 3-hydroxyacyl-CoA dehydrogenase (COG1250; EC 1.1.1.35): INP52_RS06780 (WP_194370237.1, 282 aa), INP52_RS08285 (WP_194370793.1, 312 aa)
  a (3S)-3-hydroxyacyl-CoA + NAD(+) = a 3-oxoacyl-CoA + NADH + H(+)
- AcpP, Acyl carrier protein (COG0236): INP52_RS04310 (WP_194372710.1, 79 aa), INP52_RS07020 (WP_194370327.1, 78 aa), INP52_RS07675 (WP_194370578.1, 83 aa), INP52_RS08825 (WP_194371001.1, 78 aa)
Not found in this genome: AccC (COG0439), FabI (COG0623), CaiD (COG1024), CaiA (COG1960)
